Reactions with no subsystem in Atopobium rimae ATCC 49626
Subsystem of AGORA2 Atopobium rimae ATCC 49626, a genome-scale metabolic model of Atopobium rimae ATCC 49626, version 2.01. It holds 4 reactions and 10 genes.

1. ATP synthase (four protons for one ATP) (ATPS4), EC 3.6.3.14
   ADP [cytosol] + 4 H+ [extracellular space] + phosphate [cytosol] -> ATP [cytosol] + H2O [cytosol] + 3 H+ [cytosol]
   Genes: 553184.4.peg.520 and 553184.4.peg.521 and 553184.4.peg.522 and 553184.4.peg.523 and 553184.4.peg.524 and 553184.4.peg.525 and 553184.4.peg.526 and 553184.4.peg.527

2. Fe2 NAD oxidoreductase (FE2DH)
   2 Fe2+ + H+ + NAD+ <-> 2 Fe3+ + NADH  (cytosol)
   Genes: g.2245.peg.1044

3. biomass339
   0.0030965 10-Formyltetrahydrofolate + 0.0030965 2-Demethylmenaquinone 8 + 0.0030965 5-Methyltetrahydrofolate + 0.0030965 acyl carrier protein + 0.025011 Peptidoglycan polymer (n subunits) + 0.0030965 Adenosylcobalamin + 0.42793 L-alanine + 0.0030965 S-Adenosyl-L-methionine + 0.2467 L-arginine + 0.20083 L-asparagine + 0.20083 L-aspartate + 40.1102 ATP + 0.0030965 calcium(2+) + 0.0030965 Chloride + 0.010648 cardiolipin (tetraoctadecanoyl, n-C18:0) + 0.010648 cardiolipin (14-methyl-hexadecanoyl, anteiso-C17) + 0.010648 cardiolipin (15-methyl-hexadecanoyl, iso-C17) + 0.0030965 CoA + 0.0030965 Co2+ + 0.084104 CTP + 0.0030965 Cu2+ + 0.076146 L-cysteine + 0.016257 dATP + 0.015784 dCTP + 0.015784 dGTP + DNA replication + 0.016257 dTTP + 0.0030965 FAD + 0.0030965 Fe2+ + 0.0030965 Fe3+ + 0.21909 L-glutamine + 0.21909 L-glutamate + 0.50987 Glycine + 0.001806 glycerol teichoic acid (n=45), linked, unsubstituted + 0.001806 glycerol teichoic acid (n=45), linked, D-ala substituted + 0.001806 glycerol teichoic acid (n=45), linked, glucose substituted + 0.0030965 Reduced glutathione + 0.13541 GTP + 35.5403 H2O + 0.079264 L-histidine + 0.2418 L-isoleucine + 0.0030965 potassium + 0.37539 L-leucine + 0.28544 L-lysine + 0.1278 L-methionine + 0.0030965 magnesium + 0.0030965 Mn2+ + 0.0030965 Menaquinone 8 + 0.0030965 NAD+ + 0.0030965 NADP+ + 0.010648 phosphatidylethanolamine (dioctadecanoyl, n-C18:0) + 0.010648 Phosphatidylethanolamine (14-methyl-hexadecanoyl, anteiso-C17) + 0.010648 Phosphatidylethanolamine (15-methyl-hexadecanoyl, iso-C17) + 0.010648 Phosphatidylglycerol (dioctadecanoyl, n-C18:0) + 0.010648 Phosphatidylglycerol (14-methyl-hexadecanoyl, anteiso-C17) + 0.010648 Phosphatidylglycerol (15-methyl-hexadecanoyl, iso-C17) + 0.15452 L-phenylalanine + 0.0030965 Protoheme + 0.18435 L-proline + Protein biosynthesis + 0.0030965 Putrescine + 0.0030965 Pyridoxal 5-phosphate + 0.0030965 Ubiquinone-8 + 0.0030965 Riboflavin + RNA transcription + 0.17946 L-serine + 0.0030965 Siroheme + 0.0030965 sulfate + 0.0030965 Spermidine + 0.001885 minor teichoic acid (acetylgalactosamine glucose phosphate, n=30) + 0.0030965 5,6,7,8-Tetrahydrofolate + 0.0030965 Thiamine diphosphate + 0.21107 L-threonine + 0.047202 L-tryptophan + 0.12068 L-tyrosine + 0.025011 Undecaprenyl diphosphate + 0.090832 UTP + 0.35223 L-valine + 0.0030965 Zinc -> 0.025011 Peptidoglycan polymer (n-1 subunits) + 40 ADP + 0.0030965 apoprotein + Produced biomass + 0.0030965 Cobinamide + 0.0030965 5,6-Dimethylbenzimidazole + 40 H+ + 39.9969 phosphate + 0.4846 Diphosphate  (cytosol)

4. flavin reductase (NAD) (FLVRx), EC 1.5.1.36, 1.5.1.41
   H+ + NADH + Riboflavin -> NAD+ + Reduced riboflavin  (cytosol)
   Genes: g.2245.peg.489

Genes: 553184.4.peg.520, 553184.4.peg.521, 553184.4.peg.522, 553184.4.peg.523, 553184.4.peg.524, 553184.4.peg.525, 553184.4.peg.526, 553184.4.peg.527, g.2245.peg.1044, g.2245.peg.489